Cobalamine/B12 biosynthesis in Desulfocurvibacter africanus sub africanus Walvis Bay

Genome GCF_000212675.2 (Thermodesulfobacteriota); 16 of 24 orthologous groups present.

- CysG, Uroporphyrinogen-III C-methyltransferase (COG0007; EC 2.1.1.107): DESAF_RS05050 (WP_014259174.1, 507 aa)
- CobF, Precorrin-2 methylase (COG2243; EC 2.1.1.130): DESAF_RS00770 (WP_014258383.1, 238 aa)
- CobJ, Precorrin-3B methylase (COG1010; EC 2.1.1.131): DESAF_RS08850 (WP_014259867.1, 259 aa)
- CobM, Precorrin-4 methylase (COG2875; EC 2.1.1.133;EC 2.1.1.271): DESAF_RS09515 (WP_014259983.1, 253 aa)
- CobL, Precorrin-6B methylase 1 (COG2241; EC 2.1.1.132): DESAF_RS09495 (WP_014259980.1, 412 aa)
- CobL, Precorrin-6B methylase 2 (COG2242; EC 2.1.1.132): DESAF_RS09495 (WP_014259980.1, 412 aa)
- CobH, Precorrin-8X methylmutase CbiC/CobH (COG2082; EC 5.4.99.61): DESAF_RS18635 (WP_014261604.1, 243 aa)
- CobB, Cobyrinic acid a,c-diamide synthase (COG1797; EC 6.3.5.9;EC6.3.5.11): DESAF_RS06865 (WP_014259502.1, 488 aa), DESAF_RS09165 (WP_014259922.1, 457 aa)
- CobQ, Cobyric acid synthase (COG1492; EC 6.3.5.10): DESAF_RS00530 (WP_014258341.1, 886 aa)
- CbiB, Cobalamin biosynthesis protein CobD/CbiB (COG1270; EC 6.3.1.10): DESAF_RS10750 (WP_014260210.1, 312 aa)
- CobU, Adenosyl cobinamide kinase/adenosyl cobinamide phosphate guanylyltransferase (COG2087; EC 2.7.7.62;EC 2.7.1.156): DESAF_RS01885 (WP_014258587.1, 167 aa)
- CobS, Cobalamin synthase CobS (adenosylcobinamide-GDP ribazoletransferase) (COG0368; EC 2.7.8.26): DESAF_RS05335 (WP_014259223.1, 242 aa)
- CbiK, Cobalamin biosynthesis protein CbiK, Co2+ chelatase (COG4822; EC 4.99.1.3): DESAF_RS00750 (WP_014258379.1, 305 aa), DESAF_RS16335 (WP_014261185.1, 257 aa)
- CbiG, Cobalt-precorrin 5A hydrolase (COG2073; EC 3.7.1.12): DESAF_RS08855 (WP_014259868.1, 359 aa)
- CbiD, Cobalt-precorrin-5B methyltransferase (COG1903; EC 2.1.1.195): DESAF_RS09160 (WP_014259921.1, 363 aa)
- CobT, NaMN:DMB phosphoribosyltransferase (COG2038; EC 2.4.2.21): DESAF_RS03120 (WP_014258819.1, 354 aa)
Not found in this genome: CobK (COG2099), CobN (COG1429), CobT2 (COG4547), BtuR (COG2109), PduO (COG2096), CobY (COG2266), SirB (COG2138), CbiZ (COG1865)
